allantoin degradation to ureidoglycolate I (urea producing)

Organism: Manihot esculenta
Source: CassavaCyc enzyme list, placed on PMN pathways by enzyme name (computationally predicted pathway/genome database)

Reaction steps:
1. (S)-(+)-allantoin + H2O => H+ + allantoate (EC 3.5.2.5; ALLANTOINASE-RXN)
   enzyme: allantoinase, encoded by Manes.16G026300
2. H2O + allantoate => (S)-ureidoglycolate + urea (EC 3.5.3.4; ALLANTOICASE-RXN)
   no enzyme is linked to this step in the database

Genes (1): Manes.16G026300

Identifier: PWY-5697
Pathway class: Allantoin Degradation
Evidence in the reference record: computational

Summary (from the reference record of this pathway):
Many organisms that degrade (S)-(+)-allantoin do so with the concomitant production of urea. There are two steps in which urea can form during allantoin degradation, and the first of them is the conversion of allantoate to (S)-ureidoglycolate (other organisms can perform this conversion with production of ammonia, see allantoin degradation to ureidoglycolate II (ammonia producing)). The enzyme responsible for this reaction is allantoicase, also known as allantoate amidinohydrolase. The urea that is formed is usually broken down to ammonia, either directly, by the enzyme urease, or in two steps, via the intermediate urea-1-carboxylate (see Urea Degradation).
